# TSGA10
Organism: Homo sapiens
Evidence: text mining, prediction, high-throughput screens or automatic expansion of pathway diagrams; not curated as such by hand
Identifier: Q9BZW7
Protein name: Testis-specific gene 10 protein

Text-mined or predicted regulation:
- Transcription factors without a cited paper, each regulates transcription of TSGA10: CEBPA, CTCF, ETS1, FOXA1, GATA2, GATA3, MITF, PRDM14, SOX2, STAT1, TFAP2C, TP53 [PAZAR, DoRothEA confidence D]; E2F1 [PAZAR, ReMap, DoRothEA confidence B]; EGR1 [ENCODE-proximal, JASPAR, PAZAR, ReMap, DoRothEA confidence B]; HMGN3, NRF1, ZBTB33 [ReMap, DoRothEA confidence D]; ZEB1 [ENCODE-proximal]